A KEGG organism pathway
Organism: Mycobacterium shigaense (Prokaryotes > Bacteria > Actinomycetota > Mycobacterium)
The steps and any description are KEGG's general ones. This genome's genes are matched to them by orthology.

[Reaction sequence 1]
1) L-Aspartate => 4-Phospho-L-aspartate. ATP + L-Aspartate <=> ADP + 4-Phospho-L-aspartate (R00480, EC 2.7.2.4). Catalysed by aspartate kinase: ask (MSG_04716).
2) 4-Phospho-L-aspartate => L-Aspartate 4-semialdehyde. L-Aspartate 4-semialdehyde + Orthophosphate + NADP+ <=> 4-Phospho-L-aspartate + NADPH + H+ (R02291, EC 1.2.1.11). Catalysed by aspartate-semialdehyde dehydrogenase: asd (MSG_04715).
3) L-Aspartate 4-semialdehyde => (2S,4S)-4-Hydroxy-2,3,4,5-tetrahydrodipicolinate. L-Aspartate 4-semialdehyde + Pyruvate <=> (2S,4S)-4-Hydroxy-2,3,4,5-tetrahydrodipicolinate + H2O (R10147, EC 4.3.3.7). Catalysed by 4-hydroxy-tetrahydrodipicolinate synthase: dapA_2 (MSG_03611), dapA_1 (MSG_01779).
4) (2S,4S)-4-Hydroxy-2,3,4,5-tetrahydrodipicolinate => 2,3,4,5-Tetrahydrodipicolinate. 2,3,4,5-Tetrahydrodipicolinate + NAD+ + H2O <=> (2S,4S)-4-Hydroxy-2,3,4,5-tetrahydrodipicolinate + NADH + H+ (R04198, EC 1.17.1.8). Catalysed by 4-hydroxy-tetrahydrodipicolinate reductase: dapB_2 (MSG_01754), dapB_3 (MSG_01756). Alternatively: 2,3,4,5-Tetrahydrodipicolinate + NADP+ + H2O <=> (2S,4S)-4-Hydroxy-2,3,4,5-tetrahydrodipicolinate + NADPH + H+ (R04199, EC 1.17.1.8). Catalysed by 4-hydroxy-tetrahydrodipicolinate reductase: dapB_2, dapB_3.
5) 2,3,4,5-Tetrahydrodipicolinate => N-Succinyl-2-L-amino-6-oxoheptanedioate. Succinyl-CoA + 2,3,4,5-Tetrahydrodipicolinate + H2O <=> CoA + N-Succinyl-2-L-amino-6-oxoheptanedioate (R04365, EC 2.3.1.117). Catalysed by 2,3,4,5-tetrahydropyridine-2,6-dicarboxylate N-succinyltransferase: dapD (MSG_03796).
6) N-Succinyl-2-L-amino-6-oxoheptanedioate <=> N-Succinyl-LL-2,6-diaminoheptanedioate. N-Succinyl-LL-2,6-diaminoheptanedioate + 2-Oxoglutarate <=> N-Succinyl-2-L-amino-6-oxoheptanedioate + L-Glutamate (R04475, EC 2.6.1.17). Catalysed by acetylornithine/N-succinyldiaminopimelate aminotransferase: argD (MSG_02328); N-succinyldiaminopimelate aminotransferase: dapC (MSG_04214).
7) N-Succinyl-LL-2,6-diaminoheptanedioate => LL-2,6-Diaminoheptanedioate. N-Succinyl-LL-2,6-diaminoheptanedioate + H2O <=> Succinate + LL-2,6-Diaminoheptanedioate (R02734, EC 3.5.1.18). Catalysed by succinyl-diaminopimelate desuccinylase: dapE (MSG_03795).
8) LL-2,6-Diaminoheptanedioate <=> meso-2,6-Diaminoheptanedioate (R02735, EC 5.1.1.7). Catalysed by diaminopimelate epimerase: dapF (MSG_01804).
9) meso-2,6-Diaminoheptanedioate => L-Lysine. meso-2,6-Diaminoheptanedioate <=> L-Lysine + CO2 (R00451, EC 4.1.1.20). Catalysed by diaminopimelate decarboxylase: lysA_1 (MSG_03682), lysA_2 (MSG_03992).

[Further reactions]
* meso-2,6-Diaminoheptanedioate => UDP-N-acetylmuramoyl-L-alanyl-gamma-D-glutamyl-meso-2,6-diaminopimelate. ATP + UDP-N-acetylmuramoyl-L-alanyl-D-glutamate + meso-2,6-Diaminoheptanedioate <=> ADP + Orthophosphate + UDP-N-acetylmuramoyl-L-alanyl-gamma-D-glutamyl-meso-2,6-diaminopimelate (R02788, EC 6.3.2.13). Catalysed by UDP-N-acetylmuramoyl-L-alanyl-D-glutamate--2,6-diaminopimelate ligase: murE (MSG_03049).
* UDP-N-acetylmuramoyl-L-alanyl-gamma-D-glutamyl-meso-2,6-diaminopimelate => UDP-N-acetylmuramoyl-L-alanyl-D-glutamyl-6-carboxy-L-lysyl-D-alanyl-D-alanine. ATP + UDP-N-acetylmuramoyl-L-alanyl-gamma-D-glutamyl-meso-2,6-diaminopimelate + D-Alanyl-D-alanine <=> ADP + Orthophosphate + UDP-N-acetylmuramoyl-L-alanyl-D-glutamyl-6-carboxy-L-lysyl-D-alanyl-D-alanine (R04617, EC 6.3.2.10). Catalysed by UDP-N-acetylmuramoyl-tripeptide--D-alanyl-D-alanine ligase: murF (MSG_03048).
* L-Homoserine <=> L-Aspartate 4-semialdehyde. L-Homoserine + NAD+ <=> L-Aspartate 4-semialdehyde + NADH + H+ (R01773, EC 1.1.1.3). Catalysed by homoserine dehydrogenase: hom (MSG_03681).
* L-Homoserine <=> L-Aspartate 4-semialdehyde. L-Homoserine + NADP+ <=> L-Aspartate 4-semialdehyde + NADPH + H+ (R01775, EC 1.1.1.3). Catalysed by homoserine dehydrogenase: hom.

The pathway described above: Lysine biosynthesis - Mycobacterium shigaense
KEGG pathway mshg00300
Class: Metabolism > Amino acid metabolism

[Modules complete in this genome]
* Lysine biosynthesis, succinyl-DAP pathway, aspartate => lysine (M00016)
